Fatty acid biosynthesis in Mucor ambiguus

Class: Lipid metabolism. Proteins placed by automatic annotation (unreviewed entries).

Member: very-long-chain (3R)-3-hydroxyacyl-CoA dehydratase (EC 4.2.1.134). Genes: MAM1_0048c03255 (A0A0C9LTK7), MAM1_0034d02563 (A0A0C9MJ15)
  a very-long-chain (3R)-3-hydroxyacyl-CoA = a very-long-chain (2E)-enoyl-CoA + H2O [RHEA:45812]
